Organism: Aquisphaera giovannonii OJF2, genome GCF_008087625.1 (Planctomycetota); 8 of 12 orthologous groups of one pathway present.

- AtpA, FoF1-type ATP synthase, alpha subunit (COG0056; EC 7.1.2.2): OJF2_RS12680 (WP_148594051.1, 567 aa)
- AtpD, FoF1-type ATP synthase, beta subunit (COG0055; EC 7.1.2.2): OJF2_RS12670 (WP_148594049.1, 479 aa)
- AtpG, FoF1-type ATP synthase, gamma subunit (COG0224; EC 7.1.2.2): OJF2_RS12675 (WP_148594050.1, 307 aa)
- AtpH, FoF1-type ATP synthase, delta subunit (COG0712; EC 7.1.2.2): OJF2_RS12685 (WP_148594052.1, 213 aa)
- AtpC, FoF1-type ATP synthase, epsilon subunit (COG0355; EC 7.1.2.2): OJF2_RS12665 (WP_148594048.1, 148 aa)
- AtpB, FoF1-type ATP synthase, membrane subunit a (COG0356; EC 7.1.2.2): OJF2_RS12700 (WP_148594055.1, 275 aa)
- AtpF, FoF1-type ATP synthase, membrane subunit b or b' (COG0711; EC 7.1.2.2): OJF2_RS12690 (WP_148594053.1, 250 aa)
- AtpE, FoF1-type ATP synthase, membrane subunit c/Archaeal/vacuolar-type H+-ATPase, subunit K (COG0636; EC 7.1.2.2): OJF2_RS12695 (WP_148594054.1, 105 aa)
Not found in this genome: AtpI (COG3312), AtpZ (COG5336), Atp1 (COG5756), AtpR (COG5757)

Pathway or system: FoF1-type ATP synthase.
